MapMan bin: Protein modification > targeting peptide maturation > plastid > plastidial inner envelope protease (AraSP)
Species: Miscanthus sinensis
Database: MapMan bin assignment (PLAZA 5.0)
Identifier: 18.11.3.2
Parent bin: Protein modification > targeting peptide maturation > plastid

Genes assigned to this bin (2):
- Misin01G160300
- Misin02G160400
